IMP biosynthesis via salvage pathway in Neobacillus thermocopriae

Class: Purine metabolism. Proteins placed by automatic annotation (unreviewed entries).

Sub-pathway: IMP from hypoxanthine
Step 1 of 1: hypoxanthine phosphoribosyltransferase (EC 2.4.2.8). Genes: hpt (G4Z05_13940, A0A6B3TUI1)
  IMP + diphosphate = hypoxanthine + 5-phospho-alpha-D-ribose 1-diphosphate [RHEA:17973]
  GMP + diphosphate = guanine + 5-phospho-alpha-D-ribose 1-diphosphate [RHEA:25424]
